Phospholipid metabolism in Polaromonas vacuolata

Class: Lipid metabolism. Proteins placed by automatic annotation (unreviewed entries).

Member: acyl phosphate:glycerol-3-phosphate acyltransferase (EC 2.3.1.275). Genes: plsY (HC248_02658, A0A6H2HCL0)
  an acyl phosphate + sn-glycerol 3-phosphate = a 1-acyl-sn-glycero-3-phosphate + phosphate [RHEA:34075]
Member: phosphate acyltransferase (EC 2.3.1.274). Genes: plsX (HC248_00779, A0A6H2H6L1)
  a fatty acyl-[ACP] + phosphate = an acyl phosphate + holo-[ACP] [RHEA:42292]
